Organism: Zea mays
Source: MapMan bin assignment (PLAZA 5.0)

Genes assigned to this bin (1):
- LOC100273635 (protein farnesyltransferase/geranylgeranyltransferase type I alphasubunit)

MapMan bin: Protein modification > lipidation > Cys-linked prenylation > type-I protein prenyltransferase heterodimer > subunit alpha
Identifier: 18.3.2.1.1
Parent bin: Protein modification > lipidation > Cys-linked prenylation > type-I protein prenyltransferase heterodimer
